One subsystem of EMBL GEMs Salinispora arenicola CNS 205, a genome-scale metabolic model of Salinispora arenicola CNS 205: 6 reactions and 1 gene.
The model file names no subsystems; reactions are grouped by the subsystem or pathway that their identifiers have in BiGG, VMH, KEGG or MetaCyc, so a group may be only a fragment of its pathway.

1. 3 Hydroxyacyl ACPCoA Transacylase
   (R)-3-Hydroxydodecanoyl-[acyl-carrier protein] + CoA <=> Acyl carrier protein + (R)-3-Hydroxydodecanoyl-CoA  (cytosol)

2. 3 Hydroxyacyl ACPCoA Transacylase
   (R)-3-Hydroxytetradecanoyl-[acyl-carrier protein] + CoA <=> Acyl carrier protein + (R)-3-hydroxytetradecanoyl-coa  (cytosol)

3. 3 Hydroxyacyl ACPCoA Transacylase
   (R)-3-Hydroxyoctanoyl-[acyl-carrier protein] + CoA <=> Acyl carrier protein + (R)-Hydroxyoctanoyl-CoA  (cytosol)

4. 3R  3 Hydroxyacyl CoANADP oxidoreductase, EC 1.1.1.36
   3-Oxooctanoyl-CoA + H+ + NADPH <=> NADP+ + (R)-Hydroxyoctanoyl-CoA  (cytosol)
   Genes: WP_012184078.1

5. 3R  3 Hydroxyacyl CoANADP oxidoreductase, EC 1.1.1.36
   3-Oxotetradecanoyl-CoA + H+ + NADPH <=> NADP+ + (R)-3-hydroxytetradecanoyl-coa  (cytosol)
   Genes: WP_012184078.1

6. R  Hydroxyacyl CoANADP oxidoreductase
   3-Oxododecanoyl-CoA + H+ + NADPH <=> NADP+ + (R)-3-Hydroxydodecanoyl-CoA  (cytosol)
   Genes: WP_012184078.1

Subsystem: PHAs Metabolism